Galactose metabolism - Legionella lytica
KEGG pathway lly00052
Organism: Legionella lytica (Prokaryotes > Bacteria > other Gammaproteobacteria > Legionella)
The steps and any description are KEGG's general ones. This genome's genes are matched to them by orthology.
Class: Metabolism > Carbohydrate metabolism

## Reactions
  UDP-alpha-D-galactose <=> UDP-glucose. UDP-glucose <=> UDP-alpha-D-galactose (R00291, EC 5.1.3.2). Catalysed by UDP-glucose 4-epimerase: J2N86_03420.
  D-Tagatose 6-phosphate <=> D-Tagatose 1,6-bisphosphate. D-Tagatose 6-phosphate + ATP <=> D-Tagatose 1,6-bisphosphate + ADP (R03236, EC 2.7.1.11). Catalysed by ATP-dependent phosphofructokinase / diphosphate-dependent phosphofructokinase: J2N86_10540.
  alpha-D-Glucose <=> alpha-D-Glucose 6-phosphate. ATP + alpha-D-Glucose <=> ADP + alpha-D-Glucose 6-phosphate (R01786, EC 2.7.1.2). Catalysed by glucokinase: glk (J2N86_01960).
  D-Glucose 1-phosphate <=> UDP-glucose. UTP + D-Glucose 1-phosphate <=> Diphosphate + UDP-glucose (R00289, EC 2.7.7.9). Catalysed by UTP--glucose-1-phosphate uridylyltransferase: J2N86_11440.
  D-Glucose 1-phosphate <=> alpha-D-Glucose 6-phosphate (R00959, EC 5.4.2.2). Catalysed by phosphomannomutase / phosphoglucomutase: J2N86_00260, J2N86_03560, J2N86_12995.
